Organism: Ananas comosus
Source: MapMan bin assignment (PLAZA 5.0)

Genes assigned to this bin (4):
LOC109725747, Aco009603, Aco002872, Aco004142

MapMan bin: Chromatin organisation > histone chaperone activities > histone chaperone (NRP)
Identifier: 12.2.7
Parent bin: Chromatin organisation > histone chaperone activities
